Organism: Neptunomonas concharum. Proteins placed by automatic annotation (unreviewed entries).

Member: D-alanine--D-alanine ligase (EC 6.3.2.4). Genes: ddl (F0U83_04530, A0A5P1R8R6)
  2 D-alanine + ATP = D-alanyl-D-alanine + ADP + phosphate + H(+) [RHEA:11224]
Member: UDP-N-acetylmuramate dehydrogenase (EC 1.3.1.98). Genes: murB (F0U83_06675, A0A5P1RAV6)
  UDP-N-acetyl-alpha-D-muramate + NADP(+) = UDP-N-acetyl-3-O-(1-carboxyvinyl)-alpha-D-glucosamine + NADPH + H(+) [RHEA:12248]
Member: glutamate racemase (EC 5.1.1.3). Genes: murI (F0U83_13500, A0A5P1REE8)
  L-glutamate = D-glutamate [RHEA:12813]
Member: UDP-N-acetylmuramoyl-L-alanine--D-glutamate ligase (EC 6.3.2.9). Genes: murD (F0U83_04510, A0A5P1R9R6)
  UDP-N-acetyl-alpha-D-muramoyl-L-alanine + D-glutamate + ATP = UDP-N-acetyl-alpha-D-muramoyl-L-alanyl-D-glutamate + ADP + phosphate + H(+) [RHEA:16429]
Member: UDP-N-acetylglucosamine 1-carboxyvinyltransferase (EC 2.5.1.7). Genes: murA (F0U83_12355, A0A5P1RDS6)
  phosphoenolpyruvate + UDP-N-acetyl-alpha-D-glucosamine = UDP-N-acetyl-3-O-(1-carboxyvinyl)-alpha-D-glucosamine + phosphate [RHEA:18681]
Member: UDP-N-acetylmuramate--L-alanine ligase (EC 6.3.2.8). Genes: murC (F0U83_04525, A0A5P1R8V6)
  UDP-N-acetyl-alpha-D-muramate + L-alanine + ATP = UDP-N-acetyl-alpha-D-muramoyl-L-alanine + ADP + phosphate + H(+) [RHEA:23372]
Member: UDP-N-acetylmuramoyl-L-alanyl-D-glutamate--2,6-diaminopimelate ligase (EC 6.3.2.13). Genes: murE (F0U83_04495, A0A5P1RGY4)
  UDP-N-acetyl-alpha-D-muramoyl-L-alanyl-D-glutamate + meso-2,6-diaminopimelate + ATP = UDP-N-acetyl-alpha-D-muramoyl-L-alanyl-gamma-D-glutamyl-meso-2,6-diaminopimelate + ADP + phosphate + H(+) [RHEA:23676]
Member: peptidoglycan glycosyltransferase (EC 2.4.99.28). Genes: F0U83_01740 (A0A5P1R7E8), rodA (F0U83_02510, A0A5P1R8P8), pbpC (F0U83_16480, A0A5P1REV8), mrcB (F0U83_15115, A0A5P1RF91), ftsW (F0U83_04515, A0A5P1RFB3)
  [GlcNAc-(1->4)-Mur2Ac(oyl-L-Ala-gamma-D-Glu-L-Lys-D-Ala-D-Ala)](n)-di-trans,octa-cis-undecaprenyl diphosphate + beta-D-GlcNAc-(1->4)-Mur2Ac(oyl-L-Ala-gamma-D-Glu-L-Lys-D-Ala-D-Ala)-di-trans,octa-cis-undecaprenyl diphosphate = [GlcNAc-(1->4)-Mur2Ac(oyl-L-Ala-gamma-D-Glu-L-Lys-D-Ala-D-Ala)](n+1)-di-trans,octa-cis-undecaprenyl diphosphate + di-trans,octa-cis-undecaprenyl diphosphate + H(+) [RHEA:23708]
Member: UDP-N-acetylmuramoyl-tripeptide--D-alanyl-D-alanine ligase (EC 6.3.2.10). Genes: murF (F0U83_04500, A0A5P1RFD2)
  D-alanyl-D-alanine + UDP-N-acetyl-alpha-D-muramoyl-L-alanyl-gamma-D-glutamyl-meso-2,6-diaminopimelate + ATP = UDP-N-acetyl-alpha-D-muramoyl-L-alanyl-gamma-D-glutamyl-meso-2,6-diaminopimeloyl-D-alanyl-D-alanine + ADP + phosphate + H(+) [RHEA:28374]
Member: phospho-N-acetylmuramoyl-pentapeptide-transferase (EC 2.7.8.13). Genes: mraY (F0U83_04505, A0A5P1R9S7)
  UDP-N-acetyl-alpha-D-muramoyl-L-alanyl-gamma-D-glutamyl-meso-2,6-diaminopimeloyl-D-alanyl-D-alanine + di-trans,octa-cis-undecaprenyl phosphate = di-trans,octa-cis-undecaprenyl diphospho-N-acetyl-alpha-D-muramoyl-L-alanyl-D-glutamyl-meso-2,6-diaminopimeloyl-D-alanyl-D-alanine + UMP [RHEA:28386]
Member: undecaprenyldiphospho-muramoylpentapeptide beta-N-acetylglucosaminyltransferase (EC 2.4.1.227). Genes: murG (F0U83_04520, A0A5P1R8W5)
  di-trans,octa-cis-undecaprenyl diphospho-N-acetyl-alpha-D-muramoyl-L-alanyl-D-glutamyl-meso-2,6-diaminopimeloyl-D-alanyl-D-alanine + UDP-N-acetyl-alpha-D-glucosamine = di-trans,octa-cis-undecaprenyl diphospho-[N-acetyl-alpha-D-glucosaminyl-(1->4)]-N-acetyl-alpha-D-muramoyl-L-alanyl-D-glutamyl-meso-2,6-diaminopimeloyl-D-alanyl-D-alanine + UDP + H(+) [RHEA:31227]
Other members. Genes: mrdA (F0U83_02505, A0A5P1R7Q2), ftsI (F0U83_04490, A0A5P1R8R5), F0U83_06515 (A0A5P1RAT0), F0U83_13225 (A0A5P1RE92), murJ (F0U83_15540, A0A5P1RED4), F0U83_02525 (A0A5P1RF73)

Pathway: peptidoglycan biosynthesis (cell wall biogenesis) in Neptunomonas concharum.
